External stimuli response > pathogen > defense mechanisms > defensin activities
Chenopodium quinoa, MapMan bin assignment (PLAZA 5.0)

Identifier: 26.9.3.2
Parent bin: External stimuli response > pathogen > defense mechanisms
Child terms with annotated genes: External stimuli response > pathogen > defense mechanisms > defensin activities > defensin (PDF1) (1); External stimuli response > pathogen > defense mechanisms > defensin activities > defensin (PDF2) (1)

External stimuli response > pathogen > defense mechanisms > defensin activities > defensin (PDF1) (1):
- LOC110689564 (cellulose synthase-like protein D4)

External stimuli response > pathogen > defense mechanisms > defensin activities > defensin (PDF2) (1):
AUR62008322
